EMBL GEMs Fibrobacter succinogenes subsp succinogenes S85: Anaplerotic Reactions
Organism: Fibrobacter succinogenes subsp succinogenes S85
4 reactions and 7 genes.
The model file names no subsystems; reactions are grouped by the subsystem or pathway that their identifiers have in BiGG, VMH, KEGG or MetaCyc, so a group may be only a fragment of its pathway.

1. Malic enzyme (NADP), EC 1.1.1.40
   L-Malate + Nicotinamide adenine dinucleotide phosphate => CO2 + Nicotinamide adenine dinucleotide phosphate - reduced + Pyruvate  (cytosol)
   Genes: WP_014545550.1

2. Inorganic diphosphatase, EC 3.6.1.1
   H2O + Diphosphate => H+ + 2 Phosphate  (cytosol)
   Genes: WP_012820021.1 or WP_012820206.1 or WP_012820318.1 or WP_014547160.1 or WP_015732224.1

3. Inorganic triphosphatase, EC 3.6.1.25
   H2O + Inorganic triphosphate => H+ + Phosphate + Diphosphate  (cytosol)
   Genes: WP_012820206.1 or WP_015732224.1

4. Phosphoenolpyruvate carboxykinase, EC 4.1.1.49
   ATP + Oxaloacetate => ADP + CO2 + Phosphoenolpyruvate  (cytosol)
   Genes: WP_014545054.1